Organism: Physcomitrium patens
Source: MapMan bin assignment (MapMan store resource 542)

Genes assigned to this bin (2):
- pp3c10_16540v3.1
- pp3c14_13380v3.1

MapMan bin: Cell wall organisation > cellulose > cellulose synthase complex (CSC) > CSC trafficking > G-protein-coupled receptor-like regulator (7TM)
Identifier: 21.1.1.3.3
Parent bin: Cell wall organisation > cellulose > cellulose synthase complex (CSC) > CSC trafficking
